Histidine metabolism - Turneriella parva
KEGG pathway tpx00340
Organism: Turneriella parva (Prokaryotes > Bacteria > Spirochaetota > Turneriella)
Derived from the reference map by orthology, which does not show that the pathway is active here.
Class: Metabolism > Amino acid metabolism

Histidine biosynthesis, PRPP => histidine (module M00026, complete in this genome):
1) 5-Phospho-alpha-D-ribose 1-diphosphate <=> 1-(5-Phospho-D-ribosyl)-ATP. 1-(5-Phospho-D-ribosyl)-ATP + Diphosphate <=> ATP + 5-Phospho-alpha-D-ribose 1-diphosphate (R01071, EC 2.4.2.17). Catalysed by ATP phosphoribosyltransferase: Turpa_3970; ATP phosphoribosyltransferase regulatory subunit: Turpa_2179.
2) 1-(5-Phospho-D-ribosyl)-ATP => Phosphoribosyl-AMP. 1-(5-Phospho-D-ribosyl)-ATP + H2O <=> Phosphoribosyl-AMP + Diphosphate (R04035, EC 3.6.1.31). Catalysed by phosphoribosyl-AMP cyclohydrolase / phosphoribosyl-ATP pyrophosphohydrolase: Turpa_3267.
3) Phosphoribosyl-AMP => 5-(5-Phospho-D-ribosylaminoformimino)-1-(5-phosphoribosyl)-imidazole-4-carboxamide. Phosphoribosyl-AMP + H2O <=> 5-(5-Phospho-D-ribosylaminoformimino)-1-(5-phosphoribosyl)-imidazole-4-carboxamide (R04037, EC 3.5.4.19). Catalysed by phosphoribosyl-AMP cyclohydrolase: Turpa_3953; phosphoribosyl-AMP cyclohydrolase / phosphoribosyl-ATP pyrophosphohydrolase: Turpa_3267.
4) 5-(5-Phospho-D-ribosylaminoformimino)-1-(5-phosphoribosyl)-imidazole-4-carboxamide <=> N-(5'-Phospho-D-1'-ribulosylformimino)-5-amino-1-(5''-phospho-D-ribosyl)-4-imidazolecarboxamide (R04640, EC 5.3.1.16). Catalysed by phosphoribosylformimino-5-aminoimidazole carboxamide ribotide isomerase: Turpa_2516.
5) N-(5'-Phospho-D-1'-ribulosylformimino)-5-amino-1-(5''-phospho-D-ribosyl)-4-imidazolecarboxamide => D-erythro-1-(Imidazol-4-yl)glycerol 3-phosphate. N-(5'-Phospho-D-1'-ribulosylformimino)-5-amino-1-(5''-phospho-D-ribosyl)-4-imidazolecarboxamide + L-Glutamine <=> D-erythro-1-(Imidazol-4-yl)glycerol 3-phosphate + 1-(5'-Phosphoribosyl)-5-amino-4-imidazolecarboxamide + L-Glutamate (R04558, EC 4.3.2.10). Catalysed by imidazole glycerol-phosphate synthase subunit HisF: Turpa_3986; imidazole glycerol-phosphate synthase subunit HisH: Turpa_2517.
6) D-erythro-1-(Imidazol-4-yl)glycerol 3-phosphate => 3-(Imidazol-4-yl)-2-oxopropyl phosphate. D-erythro-1-(Imidazol-4-yl)glycerol 3-phosphate <=> 3-(Imidazol-4-yl)-2-oxopropyl phosphate + H2O (R03457, EC 4.2.1.19). Catalysed by imidazoleglycerol-phosphate dehydratase: Turpa_2518.
7) 3-(Imidazol-4-yl)-2-oxopropyl phosphate <=> L-Histidinol phosphate. L-Histidinol phosphate + 2-Oxoglutarate <=> 3-(Imidazol-4-yl)-2-oxopropyl phosphate + L-Glutamate (R03243, EC 2.6.1.9). Catalysed by histidinol-phosphate aminotransferase: Turpa_3993.
8) L-Histidinol phosphate => L-Histidinol. L-Histidinol phosphate + H2O <=> L-Histidinol + Orthophosphate (R03013, EC 3.1.3.15). Catalysed by histidinol-phosphatase: Turpa_4166.
9) L-Histidinol => L-Histidinal. L-Histidinol + NAD+ <=> L-Histidinal + NADH + H+ (R03012, EC 1.1.1.23). Catalysed by histidinol dehydrogenase: Turpa_3684.
10) L-Histidinal => L-Histidine. L-Histidinal + H2O + NAD+ <=> L-Histidine + NADH + H+ (R01163, EC 1.1.1.23). Catalysed by histidinol dehydrogenase: Turpa_3684.

Further reactions:
L-Glutamate + L-Cysteine => gamma-L-Glutamyl-L-cysteine. ATP + L-Glutamate + L-Cysteine <=> ADP + Orthophosphate + gamma-L-Glutamyl-L-cysteine (R00894, EC 6.3.2.2). Catalysed by glutamate---cysteine ligase: Turpa_3798.
Imidazole-4-acetaldehyde => Imidazole-4-acetate. Imidazole-4-acetaldehyde + NAD+ + H2O <=> Imidazole-4-acetate + NADH + H+ (R04065, EC 1.2.1.3). Catalysed by aldehyde dehydrogenase (NAD+): Turpa_0510, Turpa_2928.
N-Methylhistamine => Methylimidazole acetaldehyde. N-Methylhistamine + H2O + Oxygen <=> Methylimidazole acetaldehyde + Ammonia + Hydrogen peroxide (R04674, EC 1.4.3.4). Catalysed by monoamine oxidase: Turpa_0858.

Modules complete in this genome:
Histidine biosynthesis, PRPP => histidine (M00026)
